Organism: Boechera stricta
Source: PlantRegMap
Method: promoter motif matches that lie in conserved elements or pass the FunTFBS conservation filter

Targets with a functional binding site (FunTFBS) (410):
Bostr.20903s0009, Bostr.20903s0166, Bostr.23794s0058, Bostr.18473s0046, Bostr.10273s0293, Bostr.7867s0025, Bostr.6758s0061, Bostr.7903s0044, Bostr.25219s0379, Bostr.13158s0294, Bostr.26833s0153, Bostr.7305s0039, Bostr.29223s0110, Bostr.7867s1527, Bostr.7867s1108, Bostr.2618s0027, Bostr.25542s0084, Bostr.2392s0060, Bostr.19424s0450, Bostr.13671s0456, Bostr.10273s0045, Bostr.25219s0440, Bostr.10273s0431, Bostr.10689s0042, Bostr.11793s0127,
Bostr.7128s0024, Bostr.19424s1076, Bostr.20129s0538, Bostr.6864s0228, Bostr.20129s0266, Bostr.22157s0177, Bostr.10273s0294, Bostr.25219s0378, Bostr.7305s0023, Bostr.2983s0088, Bostr.26689s0001, Bostr.18473s0348, Bostr.26675s0004, Bostr.29827s0264, Bostr.12659s0045, Bostr.26326s0063, Bostr.25993s0243, Bostr.22252s0321, Bostr.1460s0021, Bostr.26527s0345, Bostr.20129s0023, Bostr.26675s0035, Bostr.26833s0649, Bostr.8819s0057, Bostr.0568s0141,
Bostr.6758s0017, Bostr.13175s0035, Bostr.15774s0083, Bostr.13158s0350, Bostr.13129s0154, Bostr.19424s0902, Bostr.0556s0064, Bostr.0556s0422, Bostr.23794s0266, Bostr.20129s0160, Bostr.13129s0362, Bostr.25219s0337, Bostr.6192s0002, Bostr.1460s0047, Bostr.2570s0188, Bostr.13671s0457, Bostr.10273s0152, Bostr.10689s0064, Bostr.15654s0062, Bostr.7867s0567, Bostr.23794s0855, Bostr.12659s0360, Bostr.19424s0174, Bostr.24513s0179, Bostr.7128s0137,
Bostr.15654s0011, Bostr.28243s0005, Bostr.25463s0156, Bostr.10273s0424, Bostr.6251s0103, Bostr.18473s0260, Bostr.24399s0014, Bostr.13129s0425, Bostr.7128s0180, Bostr.13129s0448, Bostr.7867s0418, Bostr.26527s0391, Bostr.13129s0363, Bostr.3359s0096, Bostr.27991s0013, Bostr.19424s0685, Bostr.26675s0059, Bostr.0597s0111, Bostr.17584s0008, Bostr.29505s0024, Bostr.2392s0019, Bostr.19046s0035, Bostr.27991s0047, Bostr.3640s0016, Bostr.29044s0019,
Bostr.17775s0029, Bostr.7128s0252, Bostr.7128s0219, Bostr.18351s0276, Bostr.7867s0828, Bostr.13129s0483, Bostr.13671s0104, Bostr.0568s0154, Bostr.26675s0249, Bostr.23794s0687, Bostr.13158s0359, Bostr.12659s0020, Bostr.23794s0531, Bostr.13404s0004, Bostr.12659s0374, Bostr.2983s0070, Bostr.26833s0015, Bostr.0697s0054, Bostr.15697s0382, Bostr.13129s0374, Bostr.5224s0004, Bostr.13129s0343, Bostr.20055s0096, Bostr.13129s0172, Bostr.3148s0043,
Bostr.0556s0185, Bostr.12302s0007, Bostr.20129s0541, Bostr.25463s0149, Bostr.11793s0053, Bostr.25542s0160, Bostr.7128s0025, Bostr.1774s0016, Bostr.13158s0243, Bostr.7867s0973, Bostr.24513s0224, Bostr.23794s0734, Bostr.26527s0373, Bostr.19424s1011, Bostr.30275s0481, Bostr.15774s0245, Bostr.30275s0075, Bostr.2570s0268, Bostr.21942s0016, Bostr.2570s0095, Bostr.1460s0094, Bostr.29514s0002, Bostr.26959s0357, Bostr.3288s0214, Bostr.0556s0596,
Bostr.26833s0741, Bostr.7867s0601, Bostr.12659s0284, Bostr.5022s0036, Bostr.0556s0523, Bostr.13208s0047, Bostr.23794s0218, Bostr.23794s0352, Bostr.23794s0476, Bostr.7305s0073, Bostr.0556s0127, Bostr.22157s0106, Bostr.7867s0715, Bostr.25219s0151, Bostr.0556s0328, Bostr.26833s0498, Bostr.7867s0891, Bostr.0568s0156, Bostr.23794s0577, Bostr.7128s0218, Bostr.22252s0251, Bostr.20910s0012, Bostr.19424s0659, Bostr.26833s0133, Bostr.7867s1351,
Bostr.25219s0362, Bostr.23794s0319, Bostr.23794s0774, Bostr.3148s0267, Bostr.2983s0048, Bostr.29044s0055, Bostr.22252s0329, Bostr.1460s0155, Bostr.19424s0186, Bostr.25993s0003, Bostr.26833s0132, Bostr.25542s0007, Bostr.0568s0171, Bostr.25463s0103, Bostr.25542s0200, Bostr.26833s0406, Bostr.6864s0007, Bostr.15654s0012, Bostr.26833s0527, Bostr.2128s0132, Bostr.1774s0017, Bostr.26833s0428, Bostr.22252s0328, Bostr.7867s0941, Bostr.8819s0064,
Bostr.20332s0005, Bostr.13129s0440, Bostr.22157s0027, Bostr.7200s0143, Bostr.11568s0048, Bostr.24561s0001, Bostr.25993s0305, Bostr.3148s0189, Bostr.25219s0293, Bostr.18473s0114, Bostr.30275s0007, Bostr.1460s0029, Bostr.23794s0353, Bostr.30057s0082, Bostr.25219s0292, Bostr.22252s0118, Bostr.3359s0030, Bostr.25993s0224, Bostr.7903s0081, Bostr.30275s0086, Bostr.7903s0007, Bostr.3148s0124, Bostr.7867s0232, Bostr.26833s0974, Bostr.19424s0990,
Bostr.23794s0206, Bostr.2570s0217, Bostr.25219s0336, Bostr.10273s0093, Bostr.7867s1299, Bostr.13129s0148, Bostr.25542s0180, Bostr.2902s0159, Bostr.13671s0174, Bostr.19424s1077, Bostr.25219s0269, Bostr.10689s0111, Bostr.26326s0073, Bostr.0597s0176, Bostr.20903s0010, Bostr.7867s0470, Bostr.0597s0049, Bostr.7128s0385, Bostr.26675s0318, Bostr.20903s0041, Bostr.20129s0191, Bostr.1460s0076, Bostr.19424s0200, Bostr.7128s0409, Bostr.7128s0015,
Bostr.13175s0015, Bostr.25542s0161, Bostr.7128s0138, Bostr.19424s1010, Bostr.23794s0789, Bostr.25219s0224, Bostr.0556s0524, Bostr.0142s0002, Bostr.6758s0024, Bostr.0568s0526, Bostr.0568s0474, Bostr.0556s0320, Bostr.15774s0282, Bostr.15697s0179, Bostr.7867s0029, Bostr.26675s0042, Bostr.25463s0247, Bostr.0568s0277, Bostr.2983s0223, Bostr.29827s0268, Bostr.7128s0607, Bostr.26675s0069, Bostr.18351s0073, Bostr.26833s0446, Bostr.19424s0684,
Bostr.2199s0015, Bostr.26833s0720, Bostr.0568s0364, Bostr.13158s0282, Bostr.15697s0254, Bostr.12302s0141, Bostr.13671s0223, Bostr.25993s0547, Bostr.13175s0014, Bostr.7128s0648, Bostr.25993s0506, Bostr.5325s0043, Bostr.10273s0118, Bostr.13671s0052, Bostr.15697s0218, Bostr.0124s0172, Bostr.20129s0051, Bostr.7903s0159, Bostr.19424s0417, Bostr.7128s0508, Bostr.9081s0005, Bostr.13671s0368, Bostr.9345s0001, Bostr.3359s0095, Bostr.23794s0422,
Bostr.0568s0144, Bostr.24513s0213, Bostr.26527s0060, Bostr.2570s0231, Bostr.25993s0234, Bostr.18351s0333, Bostr.7867s1272, Bostr.0568s0335, Bostr.25219s0262, Bostr.25993s0223, Bostr.29827s0163, Bostr.25993s0555, Bostr.7305s0022, Bostr.6864s0229, Bostr.10040s0299, Bostr.10040s0233, Bostr.19427s0015, Bostr.7867s0956, Bostr.16335s0016, Bostr.0556s0056, Bostr.7867s1283, Bostr.12659s0219, Bostr.13671s0212, Bostr.30057s0045, Bostr.9928s0002,
Bostr.19424s0537, Bostr.29223s0112, Bostr.24513s0209, Bostr.7128s0612, Bostr.13208s0045, Bostr.7305s0021, Bostr.5763s0031, Bostr.23794s0802, Bostr.0124s0048, Bostr.26326s0112, Bostr.7128s0112, Bostr.26527s0118, Bostr.0697s0069, Bostr.20129s0024, Bostr.3640s0055, Bostr.26833s0891, Bostr.13129s0405, Bostr.13158s0087, Bostr.19424s1092, Bostr.13671s0001, Bostr.26675s0405, Bostr.2902s0218, Bostr.3288s0138, Bostr.30275s0196, Bostr.23794s0831,
Bostr.25219s0319, Bostr.7867s0608, Bostr.13129s0050, Bostr.13158s0312, Bostr.13083s0047, Bostr.2902s0043, Bostr.2902s0137, Bostr.0697s0071, Bostr.0597s0100, Bostr.25993s0154, Bostr.18473s0104, Bostr.7128s0611, Bostr.13129s0325, Bostr.2902s0336, Bostr.30275s0162, Bostr.25542s0028, Bostr.20129s0151, Bostr.13671s0387, Bostr.26326s0175, Bostr.26833s0950, Bostr.12659s0373, Bostr.7128s0606, Bostr.20055s0053, Bostr.25219s0223, Bostr.20129s0195,
Bostr.19424s0120, Bostr.22252s0131, Bostr.19424s0957, Bostr.12659s0049, Bostr.29827s0274, Bostr.20129s0152, Bostr.15774s0344, Bostr.3640s0040, Bostr.22252s0348, Bostr.22157s0118, Bostr.12659s0010, Bostr.26959s0276, Bostr.7867s1251, Bostr.13129s0173, Bostr.26527s0302, Bostr.22252s0189, Bostr.11793s0103, Bostr.28243s0014, Bostr.14547s0001, Bostr.26833s0105, Bostr.26833s0427, Bostr.10273s0462, Bostr.4825s0007, Bostr.15774s0097, Bostr.25219s0276,
Bostr.18351s0238, Bostr.26833s0718, Bostr.23794s0239, Bostr.25219s0363, Bostr.19424s0991, Bostr.29514s0017, Bostr.19424s0955, Bostr.26833s0650, Bostr.0568s0496, Bostr.19424s0311

Targets with a motif in a conserved element (842):
Bostr.20129s0184 Bostr.19424s0255 Bostr.26326s0106 Bostr.20505s0015 Bostr.0556s0609 Bostr.7200s0136 Bostr.25219s0344 Bostr.28625s0141 Bostr.7867s0708 Bostr.19424s0907 Bostr.7903s0009 Bostr.25993s0297 Bostr.0568s0470 Bostr.0142s0003 Bostr.5022s0162 Bostr.30275s0428 Bostr.3148s0035 Bostr.7128s0205 Bostr.0556s0131 Bostr.2983s0185 Bostr.3148s0225 Bostr.13129s0106 Bostr.7867s1293 Bostr.30275s0349 Bostr.28625s0020
Bostr.20903s0062 Bostr.15697s0366 Bostr.20903s0103 Bostr.15697s0432 Bostr.3148s0086 Bostr.7128s0153 Bostr.15697s0117 Bostr.0556s0451 Bostr.13671s0291 Bostr.20129s0230 Bostr.26833s0902 Bostr.26833s0677 Bostr.20129s0057 Bostr.3288s0025 Bostr.26527s0285 Bostr.18473s0089 Bostr.15697s0398 Bostr.6864s0036 Bostr.13671s0075 Bostr.25993s0095 Bostr.18351s0379 Bostr.10273s0360 Bostr.15697s0189 Bostr.19424s0037 Bostr.9345s0057
Bostr.23794s0162 Bostr.0556s0067 Bostr.15774s0254 Bostr.22252s0274 Bostr.2983s0163 Bostr.14881s0001 Bostr.10040s0104 Bostr.6864s0186 Bostr.20055s0049 Bostr.7867s0844 Bostr.26833s0424 Bostr.0568s0068 Bostr.20129s0533 Bostr.13671s0243 Bostr.7867s0240 Bostr.20505s0044 Bostr.15697s0162 Bostr.6864s0006 Bostr.26675s0068 Bostr.11568s0012 Bostr.26833s0607 Bostr.6251s0051 Bostr.23794s0608 Bostr.29827s0054 Bostr.20129s0512
Bostr.19424s0629 Bostr.26833s0388 Bostr.10689s0130 Bostr.28625s0295 Bostr.0568s0475 Bostr.10689s0061 Bostr.29223s0136 Bostr.13671s0048 Bostr.2128s0171 Bostr.28625s0190 Bostr.18351s0359 Bostr.15774s0114 Bostr.25993s0254 Bostr.0568s0541 Bostr.13129s0055 Bostr.26833s0509 Bostr.15774s0223 Bostr.3640s0020 Bostr.25463s0081 Bostr.25993s0024 Bostr.25993s0379 Bostr.19424s0526 Bostr.9345s0012 Bostr.0568s0003 Bostr.23794s0115
Bostr.22252s0375 Bostr.18351s0439 Bostr.12659s0202 Bostr.2128s0004 Bostr.2902s0372 Bostr.26675s0187 Bostr.13129s0109 Bostr.10199s0077 Bostr.18351s0074 Bostr.7867s0365 Bostr.23997s0007 Bostr.15774s0039 Bostr.24513s0180 Bostr.25219s0117 Bostr.13129s0101 Bostr.8705s0001 Bostr.0568s0531 Bostr.19424s0561 Bostr.2570s0245 Bostr.25993s0298 Bostr.26959s0005 Bostr.10273s0216 Bostr.23794s0598 Bostr.26833s0587 Bostr.26833s0399
Bostr.15697s0273 Bostr.0597s0043 Bostr.25463s0161 Bostr.13671s0458 Bostr.26527s0442 Bostr.10273s0368 Bostr.30275s0195 Bostr.26833s0088 Bostr.29827s0122 Bostr.20129s0453 Bostr.19424s1001 Bostr.2570s0310 Bostr.10040s0212 Bostr.13671s0370 Bostr.30275s0475 Bostr.26675s0333 Bostr.10273s0003 Bostr.20129s0341 Bostr.13158s0140 Bostr.29514s0047 Bostr.13129s0269 Bostr.27991s0078 Bostr.7128s0328 Bostr.26675s0321 Bostr.1460s0194
Bostr.19046s0043 Bostr.19424s0134 Bostr.6251s0174 Bostr.7867s1135 Bostr.12302s0043 Bostr.19424s0301 Bostr.13129s0041 Bostr.23794s0511 Bostr.13158s0354 Bostr.7128s0258 Bostr.0556s0139 Bostr.4824s0045 Bostr.10040s0287 Bostr.18351s0401 Bostr.18351s0421 Bostr.10199s0118 Bostr.5763s0014 Bostr.26675s0037 Bostr.7867s1294 Bostr.26675s0281 Bostr.0568s0066 Bostr.2618s0016 Bostr.18473s0090 Bostr.0568s0464 Bostr.7903s0057
Bostr.2021s0123 Bostr.20505s0075 Bostr.7200s0045 Bostr.23794s0501 Bostr.7128s0045 Bostr.4824s0062 Bostr.13129s0161 Bostr.20129s0534 Bostr.0556s0342 Bostr.7867s0849 Bostr.23794s0502 Bostr.24513s0056 Bostr.1601s0002 Bostr.21942s0001 Bostr.6864s0079 Bostr.10273s0437 Bostr.28625s0146 Bostr.9638s0018 Bostr.19424s0408 Bostr.22252s0095 Bostr.12302s0048 Bostr.13129s0403 Bostr.7867s0516 Bostr.0556s0258 Bostr.10040s0196
Bostr.1460s0192 Bostr.13404s0046 Bostr.7128s0217 Bostr.26959s0231 Bostr.3288s0073 Bostr.6864s0015 Bostr.5763s0053 Bostr.13129s0192 Bostr.5022s0159 Bostr.6864s0267 Bostr.7867s0883 Bostr.23794s0713 Bostr.24513s0217 Bostr.26527s0136 Bostr.16335s0038 Bostr.7128s0264 Bostr.28625s0032 Bostr.10273s0215 Bostr.25542s0117 Bostr.23794s0387 Bostr.25219s0383 Bostr.10273s0137 Bostr.10064s0011 Bostr.27895s0148 Bostr.22252s0279
Bostr.2570s0069 Bostr.28625s0292 Bostr.7903s0131 Bostr.7128s0240 Bostr.7867s0253 Bostr.19424s0903 Bostr.20129s0175 Bostr.1460s0069 Bostr.1601s0004 Bostr.5763s0085 Bostr.6251s0144 Bostr.30275s0322 Bostr.26833s0072 Bostr.7200s0061 Bostr.7128s0021 Bostr.7867s0499 Bostr.15774s0078 Bostr.26527s0357 Bostr.9638s0084 Bostr.26833s0897 Bostr.27991s0082 Bostr.7867s1315 Bostr.19424s0154 Bostr.0556s0585 Bostr.15697s0175
Bostr.0568s0509 Bostr.26833s0141 Bostr.28625s0293 Bostr.13671s0004 Bostr.23794s0857 Bostr.7867s1129 Bostr.7867s0654 Bostr.24513s0156 Bostr.10040s0179 Bostr.7867s1225 Bostr.27991s0019 Bostr.15774s0166 Bostr.30057s0038 Bostr.7128s0590 Bostr.15697s0174 Bostr.5022s0010 Bostr.20903s0005 Bostr.7867s1597 Bostr.25542s0080 Bostr.26527s0205 Bostr.19424s0670 Bostr.0568s0054 Bostr.10689s0022 Bostr.12659s0263 Bostr.9638s0049
Bostr.13129s0354 Bostr.13129s0414 Bostr.7867s1209 Bostr.13671s0071 Bostr.7867s0453 Bostr.7867s1171 Bostr.25993s0515 Bostr.0568s0216 Bostr.18473s0101 Bostr.0697s0133 Bostr.26959s0040 Bostr.26833s0213 Bostr.14419s0066 Bostr.25570s0009 Bostr.15697s0199 Bostr.9345s0019 Bostr.6864s0031 Bostr.25542s0051 Bostr.22252s0107 Bostr.25542s0003 Bostr.0556s0617 Bostr.0568s0338 Bostr.0568s0477 Bostr.13129s0167 Bostr.20903s0168
Bostr.23794s0599 Bostr.7867s1076 Bostr.22252s0040 Bostr.3640s0093 Bostr.27895s0169 Bostr.19424s0111 Bostr.23794s0052 Bostr.0568s0254 Bostr.7867s1197 Bostr.26527s0471 Bostr.7867s0040 Bostr.5763s0013 Bostr.18473s0284 Bostr.18473s0194 Bostr.25993s0337 Bostr.29827s0064 Bostr.24513s0190 Bostr.28794s0002 Bostr.3053s0019 Bostr.1460s0156 Bostr.19424s0908 Bostr.0568s0274 Bostr.0124s0181 Bostr.22252s0278 Bostr.30275s0023
Bostr.22252s0259 Bostr.7867s0320 Bostr.26833s0123 Bostr.0597s0133 Bostr.13158s0353 Bostr.4824s0055 Bostr.26833s0005 Bostr.2128s0166 Bostr.20055s0048 Bostr.3359s0135 Bostr.20505s0141 Bostr.25463s0225 Bostr.26675s0217 Bostr.7867s0927 Bostr.6251s0076 Bostr.7200s0095 Bostr.19046s0026 Bostr.12659s0100 Bostr.3148s0024 Bostr.25993s0312 Bostr.13671s0446 Bostr.20129s0431 Bostr.22252s0239 Bostr.10089s0033 Bostr.26092s0002
Bostr.7867s0037 Bostr.18351s0254 Bostr.19424s1013 Bostr.13129s0369 Bostr.30275s0029 Bostr.7867s0500 Bostr.0556s0091 Bostr.29044s0040 Bostr.13129s0419 Bostr.7128s0265 Bostr.4824s0071 Bostr.22252s0193 Bostr.2983s0121 Bostr.7867s0892 Bostr.19424s0770 Bostr.0568s0513 Bostr.0597s0103 Bostr.6864s0268 Bostr.7867s0695 Bostr.20910s0015 Bostr.25993s0233 Bostr.25219s0395 Bostr.29827s0159 Bostr.27991s0020 Bostr.5325s0141
Bostr.1460s0031 Bostr.10689s0129 Bostr.6758s0034 Bostr.13175s0002 Bostr.18473s0319 Bostr.22252s0182 Bostr.23794s0351 Bostr.10040s0013 Bostr.0124s0173 Bostr.26833s0338 Bostr.7128s0552 Bostr.25219s0468 Bostr.25993s0174 Bostr.30275s0337 Bostr.19424s0705 Bostr.13129s0404 Bostr.23794s0856 Bostr.12302s0102 Bostr.26527s0437 Bostr.5763s0019 Bostr.27895s0125 Bostr.2902s0151 Bostr.15697s0455 Bostr.22252s0112 Bostr.7867s0652
Bostr.26833s0190 Bostr.25542s0123 Bostr.0556s0066 Bostr.14419s0061 Bostr.13129s0102 Bostr.12659s0369 Bostr.17584s0010 Bostr.28625s0233 Bostr.0697s0021 Bostr.23794s0170 Bostr.7128s0604 Bostr.5022s0108 Bostr.2392s0048 Bostr.0568s0139 Bostr.0124s0059 Bostr.26833s0260 Bostr.6864s0048 Bostr.2902s0266 Bostr.26326s0093 Bostr.2902s0107 Bostr.7867s0707 Bostr.15774s0318 Bostr.7903s0117 Bostr.25219s0213 Bostr.10040s0012
Bostr.26527s0418 Bostr.29827s0001 Bostr.3359s0177 Bostr.2128s0123 Bostr.20129s0390 Bostr.2570s0164 Bostr.26959s0173 Bostr.2983s0045 Bostr.3148s0011 Bostr.11793s0032 Bostr.2570s0005 Bostr.10273s0178 Bostr.6251s0147 Bostr.26527s0236 Bostr.13129s0057 Bostr.25993s0230 Bostr.2570s0146 Bostr.29827s0105 Bostr.5022s0107 Bostr.27991s0026 Bostr.10199s0163 Bostr.19046s0084 Bostr.3288s0034 Bostr.2021s0109 Bostr.19424s0239
Bostr.7128s0299 Bostr.24513s0188 Bostr.28625s0149 Bostr.3640s0177 Bostr.2902s0364 Bostr.18351s0259 Bostr.12659s0029 Bostr.7867s1139 Bostr.13175s0016 Bostr.7128s0635 Bostr.13671s0203 Bostr.23794s0024 Bostr.23794s0733 Bostr.6864s0028 Bostr.25993s0242 Bostr.7867s0958 Bostr.26833s0299 Bostr.20129s0495 Bostr.29268s0001 Bostr.0597s0098 Bostr.25993s0145 Bostr.26959s0417 Bostr.13175s0100 Bostr.25463s0239 Bostr.0568s0260
Bostr.2570s0067 Bostr.7128s0691 Bostr.2983s0181 Bostr.26833s0712 Bostr.29223s0041 Bostr.22252s0173 Bostr.26527s0429 Bostr.24513s0128 Bostr.12659s0125 Bostr.19424s0121 Bostr.7903s0029 Bostr.2902s0073 Bostr.12659s0348 Bostr.25542s0122 Bostr.2618s0006 Bostr.26833s0736 Bostr.19424s0292 Bostr.13158s0217 Bostr.18473s0195 Bostr.7128s0130 Bostr.25219s0303 Bostr.15697s0450 Bostr.30275s0127 Bostr.7867s0512 Bostr.7867s0763
Bostr.7867s0478 Bostr.7867s0451 Bostr.0568s0024 Bostr.2902s0356 Bostr.2902s0112 Bostr.19424s0143 Bostr.7867s0976 Bostr.23794s0607 Bostr.26527s0243 Bostr.7903s0005 Bostr.25542s0100 Bostr.2902s0220 Bostr.13129s0042 Bostr.13671s0352 Bostr.19424s0345 Bostr.25993s0181 Bostr.25463s0171 Bostr.2128s0154 Bostr.2570s0123 Bostr.0124s0174 Bostr.26527s0097 Bostr.26833s0151 Bostr.1460s0056 Bostr.19424s0012 Bostr.14419s0062
Bostr.3148s0166 Bostr.5763s0080 Bostr.0568s0501 Bostr.6864s0169 Bostr.19424s0545 Bostr.26527s0371 Bostr.13129s0509 Bostr.2570s0028 Bostr.25993s0492 Bostr.19046s0024 Bostr.29044s0110 Bostr.12659s0295 Bostr.0568s0267 Bostr.7867s1509 Bostr.0568s0183 Bostr.24513s0046 Bostr.3359s0120 Bostr.20129s0345 Bostr.7867s0800 Bostr.1601s0003 Bostr.12659s0006 Bostr.7867s1421 Bostr.2983s0224 Bostr.18351s0331 Bostr.7365s0055
Bostr.25219s0414 Bostr.30275s0321 Bostr.14547s0013 Bostr.12645s0001 Bostr.25993s0388 Bostr.23794s0525 Bostr.26527s0108 Bostr.24513s0126 Bostr.15774s0275 Bostr.16335s0080 Bostr.24513s0112 Bostr.25993s0144 Bostr.7867s0199 Bostr.10040s0213 Bostr.0568s0559 Bostr.10040s0205 Bostr.9345s0010 Bostr.7867s0517 Bostr.25993s0060 Bostr.22157s0008 Bostr.19424s0361 Bostr.30275s0351 Bostr.0597s0175 Bostr.0568s0521 Bostr.9638s0033
Bostr.30275s0240 Bostr.6251s0035 Bostr.7867s1084 Bostr.19424s0920 Bostr.2128s0172 Bostr.27895s0149 Bostr.25219s0310 Bostr.2570s0241 Bostr.15697s0057 Bostr.7867s0799 Bostr.13083s0023 Bostr.26675s0436 Bostr.26833s0697 Bostr.13158s0095 Bostr.0568s0182 Bostr.2128s0127 Bostr.19046s0044 Bostr.13671s0278 Bostr.26527s0336 Bostr.22252s0178 Bostr.23794s0084 Bostr.22252s0096 Bostr.29223s0123 Bostr.29223s0133 Bostr.25494s0036
Bostr.13404s0056 Bostr.18473s0334 Bostr.3288s0082 Bostr.19424s0567 Bostr.3148s0023 Bostr.25219s0394 Bostr.13158s0096 Bostr.10273s0476 Bostr.7128s0634 Bostr.13129s0472 Bostr.26833s0766 Bostr.26527s0363 Bostr.26527s0232 Bostr.0556s0626 Bostr.2902s0028 Bostr.7867s0532 Bostr.20505s0016 Bostr.20903s0178 Bostr.26833s0713 Bostr.25993s0274 Bostr.19424s0851 Bostr.0568s0176 Bostr.6864s0047 Bostr.6864s0249 Bostr.18351s0260
Bostr.22252s0108 Bostr.25219s0069 Bostr.20505s0107 Bostr.2983s0184 Bostr.18351s0233 Bostr.0597s0122 Bostr.5325s0111 Bostr.10273s0225 Bostr.13671s0465 Bostr.22252s0080 Bostr.23794s0597 Bostr.6864s0134 Bostr.28625s0188 Bostr.23794s0157 Bostr.7867s1334 Bostr.27991s0086 Bostr.12659s0094 Bostr.20505s0140 Bostr.2199s0002 Bostr.3359s0090 Bostr.25219s0544 Bostr.12302s0104 Bostr.19424s0842 Bostr.0556s0478 Bostr.7365s0057
Bostr.20129s0536 Bostr.7867s0290 Bostr.26833s0168 Bostr.19424s0740 Bostr.26833s0942 Bostr.22495s0006 Bostr.10273s0191 Bostr.0697s0103 Bostr.9345s0043 Bostr.19424s0113 Bostr.7867s0449 Bostr.26833s0033 Bostr.29827s0210 Bostr.29223s0195 Bostr.13671s0050 Bostr.7128s0135 Bostr.0697s0120 Bostr.23794s0580 Bostr.7128s0270 Bostr.9345s0008 Bostr.7128s0184 Bostr.18351s0312 Bostr.3279s0026 Bostr.10273s0071 Bostr.19424s0228
Bostr.25542s0047 Bostr.25542s0018 Bostr.18351s0027 Bostr.7128s0044 Bostr.15774s0167 Bostr.6864s0236 Bostr.7128s0074 Bostr.13158s0118 Bostr.29827s0058 Bostr.27991s0076 Bostr.7867s0004 Bostr.14547s0016 Bostr.3148s0162 Bostr.7867s1389 Bostr.2902s0150 Bostr.20129s0218 Bostr.7867s0206 Bostr.6251s0120 Bostr.25219s0422 Bostr.18473s0347 Bostr.29223s0115 Bostr.13208s0005 Bostr.6251s0101 Bostr.0556s0138 Bostr.20129s0043
Bostr.2983s0110 Bostr.2199s0012 Bostr.25993s0087 Bostr.13175s0031 Bostr.25993s0293 Bostr.2570s0287 Bostr.20910s0009 Bostr.19424s1120 Bostr.26833s0952 Bostr.2570s0101 Bostr.26833s0777 Bostr.7128s0687 Bostr.12659s0083 Bostr.3148s0269 Bostr.3288s0169 Bostr.20505s0042 Bostr.18351s0311 Bostr.2902s0287 Bostr.5022s0058 Bostr.25993s0076 Bostr.7867s0513 Bostr.29827s0215 Bostr.15697s0085 Bostr.25219s0545 Bostr.7200s0046
Bostr.22252s0081 Bostr.27895s0003 Bostr.19424s0023 Bostr.19424s0917 Bostr.26675s0338 Bostr.15774s0140 Bostr.13671s0257 Bostr.7867s1617 Bostr.30275s0147 Bostr.0556s0331 Bostr.26833s0180 Bostr.23794s0357 Bostr.0556s0718 Bostr.3640s0031 Bostr.25542s0012 Bostr.5022s0057 Bostr.12659s0385 Bostr.18473s0362 Bostr.19424s0906 Bostr.2983s0172 Bostr.2902s0181 Bostr.20129s0296 Bostr.7128s0282 Bostr.7867s1280 Bostr.7867s0634
Bostr.13158s0073 Bostr.7867s0870 Bostr.2570s0242 Bostr.13158s0297 Bostr.0556s0705 Bostr.0568s0478 Bostr.5763s0067 Bostr.15774s0253 Bostr.2021s0132 Bostr.26326s0005 Bostr.26833s0473 Bostr.0568s0265 Bostr.23794s0072 Bostr.25219s0113 Bostr.12645s0002 Bostr.5325s0095 Bostr.7867s0830 Bostr.20903s0106 Bostr.3751s0003 Bostr.23794s0141 Bostr.5325s0110 Bostr.2902s0379 Bostr.7867s0657 Bostr.20129s0120 Bostr.1460s0163
Bostr.13129s0107 Bostr.7867s0704 Bostr.30275s0165 Bostr.2902s0104 Bostr.0568s0036 Bostr.4824s0069 Bostr.25993s0551 Bostr.19427s0008 Bostr.19424s0725 Bostr.30275s0476 Bostr.26675s0047 Bostr.7867s0975 Bostr.19424s1057 Bostr.23794s0241 Bostr.22252s0041 Bostr.23794s0474 Bostr.22252s0273 Bostr.4825s0015 Bostr.18351s0216 Bostr.10040s0241 Bostr.3288s0168 Bostr.18473s0270 Bostr.0568s0015 Bostr.26833s0304 Bostr.18473s0032
Bostr.25463s0359 Bostr.25219s0448 Bostr.28625s0215 Bostr.23794s0708 Bostr.19046s0068 Bostr.3148s0125 Bostr.2983s0150 Bostr.2902s0021 Bostr.15697s0072 Bostr.22252s0302 Bostr.15697s0196 Bostr.7867s0366 Bostr.23794s0050 Bostr.7305s0087 Bostr.2570s0249 Bostr.7128s0076 Bostr.1460s0195 Bostr.2983s0060 Bostr.10058s0051 Bostr.19424s0687 Bostr.26527s0353 Bostr.20903s0143 Bostr.3288s0120 Bostr.2128s0011 Bostr.0568s0149
Bostr.0124s0118 Bostr.7867s0390 Bostr.20055s0075 Bostr.5022s0151 Bostr.2021s0102 Bostr.0124s0038 Bostr.13129s0255 Bostr.7867s1237 Bostr.15697s0236 Bostr.6864s0232 Bostr.12659s0397 Bostr.25219s0040 Bostr.0697s0010 Bostr.7128s0108 Bostr.26833s0833 Bostr.30275s0022 Bostr.7867s0326

Regulon: Bostr.26527s0367 targets
